Organism: Spirodela polyrhiza
Source: MapMan bin assignment (MapMan store resource 545)

Plastidial phosphoglucose isomerase (1):
spipo4g0014300

ADP-glucose pyrophosphorylase complex (4):
spipo3g0049000, spipo28g0001400, spipo6g0024200, spipo18g0038500

Synthase activities (6):
spipo0g0050800, spipo14g0042000, spipo14g0048800, spipo14g0050200, spipo1g0057900, spipo26g0026900

Branching enzyme (3):
spipo19g0037800 spipo0g0008100 spipo1g0057400

ISA1-ISA2 isoamylase-type debranching complex (1):
spipo3g0051400

MapMan bin: Carbohydrate metabolism > starch metabolism > biosynthesis
Identifier: 3.2.2
Parent bin: Carbohydrate metabolism > starch metabolism
Child terms with annotated genes: Carbohydrate metabolism > starch metabolism > biosynthesis > plastidial phosphoglucose isomerase (1); Carbohydrate metabolism > starch metabolism > biosynthesis > ADP-glucose pyrophosphorylase complex (4); Carbohydrate metabolism > starch metabolism > biosynthesis > starch synthase activities (6); Carbohydrate metabolism > starch metabolism > biosynthesis > starch branching enzyme (3); Carbohydrate metabolism > starch metabolism > biosynthesis > ISA1-ISA2 isoamylase-type starch debranching complex (1)
